A KEGG organism pathway
Organism: Natranaerobius thermophilus (Prokaryotes > Bacteria > Clostridia > Natranaerobius)
Derived from the reference map by orthology, which does not show that the pathway is active here.

## Reactions
  15-cis-Phytoene => all-trans-Phytofluene. 15-cis-Phytoene + Acceptor <=> all-trans-Phytofluene + Reduced acceptor (R09692, EC 1.3.99.28, 1.3.99.29, 1.3.99.31). Catalysed by phytoene desaturase: Nther_1606.
  all-trans-Phytofluene => all-trans-zeta-Carotene. all-trans-Phytofluene + Acceptor <=> all-trans-zeta-Carotene + Reduced acceptor (R04787, EC 1.3.99.28, 1.3.99.29, 1.3.99.31). Catalysed by phytoene desaturase: Nther_1606.
  all-trans-zeta-Carotene => all-trans-Neurosporene. all-trans-zeta-Carotene + Reduced acceptor + Oxygen <=> all-trans-Neurosporene + 2 H2O + Acceptor (R04798, EC 1.3.99.26, 1.3.99.28, 1.3.99.31). Catalysed by phytoene desaturase: Nther_1606.
  all-trans-Neurosporene => Lycopene. all-trans-Neurosporene + Reduced acceptor + Oxygen <=> Lycopene + Acceptor + 2 H2O (R04800, EC 1.3.99.26, 1.3.99.31). Catalysed by phytoene desaturase: Nther_1606.

This pathway is Carotenoid biosynthesis - Natranaerobius thermophilus.
KEGG pathway nth00906
Class: Metabolism > Metabolism of terpenoids and polyketides
